3-deoxy-D-manno-octulosonate biosynthesis in Vibrio mytili

Class: Carbohydrate biosynthesis. Proteins placed by automatic annotation (unreviewed entries).

Sub-pathway: 3-deoxy-D-manno-octulosonate from D-ribulose 5-phosphate
Step 2 of 3: 3-deoxy-8-phosphooctulonate synthase (EC 2.5.1.55). Genes: kdsA (SU60_14660, A0A0C3E770)
  D-arabinose 5-phosphate + phosphoenolpyruvate + H2O = 3-deoxy-alpha-D-manno-2-octulosonate-8-phosphate + phosphate [RHEA:14053]
